Organism: Salvia bowleyana
Source: MapMan bin assignment (PLAZA 5.0)

Genes assigned to this bin (4):
SalBow5G0402, SalBow5G3531, SalBow6G4991, SalBow8G4898

MapMan bin: Cellular respiration > oxidative phosphorylation > ATP synthase complex > peripheral MF1 subcomplex > subunit delta/OSCP
Identifier: 2.4.6.2.4
Parent bin: Cellular respiration > oxidative phosphorylation > ATP synthase complex > peripheral MF1 subcomplex
